2025493.29 (emmamglass/ProbioticsAndWomensHealth): Phosphonate and phosphinate metabolism
Organism: Blautia hominis
3 reactions and 3 genes.
The model file names no subsystems; reactions are grouped by the subsystem or pathway that their identifiers have in BiGG, VMH, KEGG or MetaCyc, so a group may be only a fragment of its pathway.
Gene identifiers with a prefix, such as sxi:SXIM_43020, appear to be sequence matches in KEGG and can belong to other species.

1. acetyl-CoA:demethylphosphinothricin N-acetyltransferase (rxn14043_c), EC 2.3.1.-, 2.3.1.183
   Demethylphosphinothricin + Acetyl-CoA ⇌ N-Adpt + CoA + H+  (cytosol)
   Genes: sxi:SXIM_43020

2. (2-Aminoethyl)phosphonate:pyruvate aminotransferase (rxn02900_c), EC 2.6.1.37
   Ciliatine + Pyruvate ⇌ Phosphonoacetaldehyde + L-Alanine  (cytosol)
   Genes: byl:A4V09_20270

3. 2-Phosphonoacetaldehyde phosphonohydrolase (rxn00537_c), EC 3.11.1.1
   Phosphonoacetaldehyde + H2O → Phosphate + H+ + Acetaldehyde  (cytosol)
   Genes: byl:A4V09_20275

Genes: sxi:SXIM_43020, byl:A4V09_20270, byl:A4V09_20275